A KEGG organism pathway
Organism: Saliniradius amylolyticus (Prokaryotes > Bacteria > other Gammaproteobacteria > Saliniradius)
The steps and any description are KEGG's general ones. This genome's genes are matched to them by orthology.

[Reaction sequence 1 (genes listed for only part of it)]
Step 1: Sulfur-carrier protein => Adenylyl-[sulfur-carrier protein]. Sulfur-carrier protein + ATP <=> Adenylyl-[sulfur-carrier protein] + Diphosphate (R07459, EC 2.7.7.73). Catalysed by sulfur carrier protein ThiS adenylyltransferase: thiF (HMF8227_02268).
Step 2: Adenylyl-[sulfur-carrier protein] => Thiocarboxy-[sulfur-carrier protein]. [Enzyme]-S-sulfanylcysteine + Adenylyl-[sulfur-carrier protein] + Reduced acceptor <=> AMP + Thiocarboxy-[sulfur-carrier protein] + [Enzyme]-cysteine + Acceptor (R07461, EC 2.8.1.4). Catalysed by tRNA uracil 4-sulfurtransferase: HMF8227_01978.
Step 3: New starting compound: Glycine => Iminoglycine. Glycine + Oxygen <=> Iminoglycine + Hydrogen peroxide (R07463, EC 1.4.3.19). Catalysed by glycine oxidase: thiO (HMF8227_02264).
Step 4: 1-Deoxy-D-xylulose 5-phosphate + Iminoglycine + Thiocarboxy-[sulfur-carrier protein] => 2-[(2R,5Z)-2-Carboxy-4-methylthiazol-5(2H)-ylidene]ethyl phosphate. 1-Deoxy-D-xylulose 5-phosphate + Iminoglycine + Thiocarboxy-[sulfur-carrier protein] <=> 2-[(2R,5Z)-2-Carboxy-4-methylthiazol-5(2H)-ylidene]ethyl phosphate + Sulfur-carrier protein + 2 H2O (R10247, EC 2.8.1.10). Catalysed by thiazole synthase: thiG (HMF8227_02266).
Step 5: 2-[(2R,5Z)-2-Carboxy-4-methylthiazol-5(2H)-ylidene]ethyl phosphate => 2-(2-Carboxy-4-methylthiazol-5-yl)ethyl phosphate. Reaction R09977. No gene is listed for this step.
Step 6: New starting compound: Aminoimidazole ribotide => 4-Amino-2-methyl-5-(phosphooxymethyl)pyrimidine. Aminoimidazole ribotide + S-Adenosyl-L-methionine <=> 4-Amino-2-methyl-5-(phosphooxymethyl)pyrimidine + 5'-Deoxyadenosine + L-Methionine + Formate + CO (R03472, EC 4.1.99.17). Catalysed by phosphomethylpyrimidine synthase: thiC (HMF8227_02263).
Step 7: 4-Amino-2-methyl-5-(phosphooxymethyl)pyrimidine => 4-Amino-5-hydroxymethyl-2-methylpyrimidine diphosphate. ATP + 4-Amino-2-methyl-5-(phosphooxymethyl)pyrimidine <=> ADP + 4-Amino-5-hydroxymethyl-2-methylpyrimidine diphosphate (R04509, EC 2.7.4.7). Catalysed by hydroxymethylpyrimidine kinase / phosphomethylpyrimidine kinase / thiamine-phosphate diphosphorylase: thiD (HMF8227_02267).
Step 8: 4-Amino-5-hydroxymethyl-2-methylpyrimidine diphosphate + 2-(2-Carboxy-4-methylthiazol-5-yl)ethyl phosphate => Thiamin monophosphate. 4-Amino-5-hydroxymethyl-2-methylpyrimidine diphosphate + 2-(2-Carboxy-4-methylthiazol-5-yl)ethyl phosphate <=> Thiamin monophosphate + Diphosphate + CO2 (R10712, EC 2.5.1.3). Catalysed by hydroxymethylpyrimidine kinase / phosphomethylpyrimidine kinase / thiamine-phosphate diphosphorylase: thiD.
Step 9: Thiamin monophosphate => Thiamin diphosphate. ATP + Thiamin monophosphate <=> ADP + Thiamin diphosphate (R00617, EC 2.7.4.16). Catalysed by thiamine-monophosphate kinase: thiL (HMF8227_00930).

[Reaction sequence 2 (genes listed for only part of it)]
Step 1: 5-(2-Hydroxyethyl)-4-methylthiazole => 4-Methyl-5-(2-phosphooxyethyl)thiazole. Reaction R04448. No gene is listed for this step.
Step 2: New starting compound: 4-Amino-5-hydroxymethyl-2-methylpyrimidine => 4-Amino-2-methyl-5-(phosphooxymethyl)pyrimidine. ATP + 4-Amino-5-hydroxymethyl-2-methylpyrimidine <=> ADP + 4-Amino-2-methyl-5-(phosphooxymethyl)pyrimidine (R03471, EC 2.7.1.49). Catalysed by hydroxymethylpyrimidine kinase / phosphomethylpyrimidine kinase / thiamine-phosphate diphosphorylase: thiD.
Step 3: 4-Amino-2-methyl-5-(phosphooxymethyl)pyrimidine => 4-Amino-5-hydroxymethyl-2-methylpyrimidine diphosphate. Reaction R04509 (thiD), as in step 7 of reaction sequence 1.
Step 4: 4-Amino-5-hydroxymethyl-2-methylpyrimidine diphosphate + 4-Methyl-5-(2-phosphooxyethyl)thiazole => Thiamin monophosphate. 4-Amino-5-hydroxymethyl-2-methylpyrimidine diphosphate + 4-Methyl-5-(2-phosphooxyethyl)thiazole <=> Diphosphate + Thiamin monophosphate (R03223, EC 2.5.1.3). Catalysed by hydroxymethylpyrimidine kinase / phosphomethylpyrimidine kinase / thiamine-phosphate diphosphorylase: thiD.

[Further reactions]
Thiamin monophosphate => Thiamine. Thiamin monophosphate + H2O <=> Thiamine + Orthophosphate (R02135, EC 3.1.3.1, 3.1.3.100). Catalysed by alkaline phosphatase: phoA (HMF8227_01088); ribosome biogenesis GTPase / thiamine phosphate phosphatase: rsgA (HMF8227_02779).
Thiamin diphosphate => Thiamin monophosphate. Thiamin diphosphate + H2O <=> Thiamin monophosphate + Orthophosphate (R00615, EC 3.6.1.-). Catalysed by ribosome biogenesis GTPase / thiamine phosphate phosphatase: rsgA.
Thiamin diphosphate => Thiamin triphosphate. Thiamin diphosphate + ADP <=> Thiamin triphosphate + AMP (R11319, EC 2.7.4.3). Catalysed by adenylate kinase: HMF8227_00874.
D-Glyceraldehyde 3-phosphate + Pyruvate => 1-Deoxy-D-xylulose 5-phosphate. Pyruvate + D-Glyceraldehyde 3-phosphate <=> 1-Deoxy-D-xylulose 5-phosphate + CO2 (R05636, EC 2.2.1.7). Catalysed by 1-deoxy-D-xylulose-5-phosphate synthase: HMF8227_01983.
[Enzyme]-cysteine + L-Cysteine => [Enzyme]-S-sulfanylcysteine. [Enzyme]-cysteine + L-Cysteine <=> [Enzyme]-S-sulfanylcysteine + L-Alanine (R07460, EC 2.8.1.7). Catalysed by cysteine desulfurase: iscS (HMF8227_02277).

The pathway described above: Thiamine metabolism - Saliniradius amylolyticus
KEGG pathway salh00730
Class: Metabolism > Metabolism of cofactors and vitamins
